Pentose and glucuronate interconversion in Lentilactobacillus kisonensis DSM 19906 = JCM 15041

Class: Carbohydrate metabolism. Proteins placed by automatic annotation (unreviewed entries).

Member: glucuronate isomerase (EC 5.3.1.12). Genes: uxaC (FC98_GL001954, A0A0R1NRE8)
  D-glucuronate = D-fructuronate [RHEA:13049]
  aldehydo-D-galacturonate = keto-D-tagaturonate [RHEA:27702]
Member: mannonate dehydratase (EC 4.2.1.8). Genes: uxuA (FC98_GL002194, A0A0R1NR69)
  D-mannonate = 2-dehydro-3-deoxy-D-gluconate + H2O [RHEA:20097]
Member: glucuronate isomerase (EC 5.3.1.12). Genes: uxaC (FC98_GL001940, A0A0R1P0Q8)
  aldehydo-D-galacturonate = keto-D-tagaturonate [RHEA:27702]
  D-glucuronate = D-fructuronate [RHEA:13049]
